EMBL GEMs Albimonas donghaensis DSM 17890: 4 hydroxyphenylacetate catabolism
Organism: Albimonas donghaensis DSM 17890
8 reactions and 5 genes.
The model file names no subsystems; reactions are grouped by the subsystem or pathway that their identifiers have in BiGG, VMH, KEGG or MetaCyc, so a group may be only a fragment of its pathway.

1. 4 hydroxyphenylacetate 3 monooxygenase FADH2 (4HOXPACMOF), EC 1.14.14.9
   FADH2 + O2 + 4-Hydroxyphenylacetate => FAD + H2O + 3-4-Dihydroxyphenylacetate  (cytosol)
   Genes: thiD [WP_092679271_1]

2. 3 4 dihydroxyphenylacetate 2 3 dioxygenase (DHPDO), EC 1.13.11.15
   O2 + 3-4-Dihydroxyphenylacetate => H+ + 2-Hydroxy-5-carboxymethylmuconate-Semialdehyde  (cytosol)
   Genes: BLV24_RS01700 [WP_092679405_1]

3. 4 carboxy 2 hydroxymuconate 6 semialdehyde dehydrogenase (CMCMSAD), EC 1.2.1.60
   H2O + NAD+ + 2-Hydroxy-5-carboxymethylmuconate-Semialdehyde => 2 H+ + NADH + 5-Carboxymethyl-2-hydroxymuconate  (cytosol)

4. 5 carboxymethyl 2 hydroxymuconate delta isomerase (CMHMI), EC 5.3.3.10
   5-Carboxymethyl-2-hydroxymuconate => 5-Carboxy-2-oxohept-3-enedioate  (cytosol)

5. 5 carboxy 2 oxohept 3 enedioate decarboxylation (OPTCCL)
   H+ + 5-Carboxy-2-oxohept-3-enedioate => CO2 + 2-Hydroxyhepta-2-4-dienedioate  (cytosol)
   Genes: BLV24_RS16875 [WP_092683941_1]

6. 2hh24dd hydratase (2HH24DDH)
   H2O + 2-Hydroxyhepta-2-4-dienedioate => 4-Hydroxy-2-ketopimelate  (cytosol)

7. 4h2kpi Lyase (4H2KPILY), EC 4.1.2.52
   4-Hydroxy-2-ketopimelate => Pyruvate + Succinic semialdehyde  (cytosol)
   Genes: BLV24_RS08770 [WP_092680772_1]

8. 4 hydroxyphenylacetate 3 monooxygenase nadh (HPA3MO), EC 1.14.14.9
   H+ + NADH + O2 + 4-Hydroxyphenylacetate => H2O + NAD+ + 3-4-Dihydroxyphenylacetate  (cytosol)
   Genes: thiD [WP_092679271_1] or WP_092680208.1

Genes: BLV24_RS08770, thiD, BLV24_RS01700, WP_092680208.1, BLV24_RS16875